EMBL GEMs bacterium JKG1: Membrane Lipid Metabolism
Organism: bacterium JKG1
50 reactions and 23 genes.
The model file names no subsystems; reactions are grouped by the subsystem or pathway that their identifiers have in BiGG, VMH, KEGG or MetaCyc, so a group may be only a fragment of its pathway.

1. Acyl-CoA dehydrogenase (butanoyl-CoA) (ACOAD1f), EC 1.3.99.3
   Butanoyl-CoA + FAD <=> Crotonoyl-CoA + FADH2  (cytosol)
   Genes: WP_026369273.1 or WP_026369769.1 or WP_029214872.1 or WP_029215152.1

2. 3-hydroxyacyl-CoA dehydratase (3-hydroxybutanoyl-CoA) (ECOAH1), EC 4.2.1.55
   (S)-3-Hydroxybutanoyl-CoA <=> Crotonoyl-CoA + H2O  (cytosol)
   Genes: WP_029214600.1 or WP_081752652.1

3. Acyl-CoA dehydrogenase (hexanoyl-CoA) (ACOAD2f), EC 1.3.99.3
   FAD + Hexanoyl-CoA (n-C6:0CoA) <=> FADH2 + Trans-Hex-2-enoyl-CoA  (cytosol)
   Genes: WP_026369273.1 or WP_026369769.1 or WP_029214872.1 or WP_029215152.1

4. 3-hydroxyacyl-CoA dehydratase (3-hydroxyhexanoyl-CoA) (ECOAH2), EC 4.2.1.74
   (S)-3-Hydroxyhexanoyl-CoA <=> H2O + Trans-Hex-2-enoyl-CoA  (cytosol)
   Genes: WP_029214600.1 or WP_081752652.1

5. Acyl-CoA dehydrogenase (octanoyl-CoA) (ACOAD3f), EC 1.3.99.3
   FAD + Octanoyl-CoA (n-C8:0CoA) <=> FADH2 + Trans-Oct-2-enoyl-CoA  (cytosol)
   Genes: WP_026369273.1 or WP_026369769.1 or WP_029215152.1

6. 3-hydroxyacyl-CoA dehydratase (3-hydroxyoctanoyl-CoA) (ECOAH3), EC 4.2.1.74
   (S)-3-Hydroxyoctanoyl-CoA <=> H2O + Trans-Oct-2-enoyl-CoA  (cytosol)
   Genes: WP_029214600.1 or WP_081752652.1

7. Acyl-CoA dehydrogenase (dodecanoyl-CoA) (ACOAD5f), EC 1.3.99.3
   Dodecanoyl-CoA (n-C12:0CoA) + FAD => Trans-Dodec-2-enoyl-CoA + FADH2  (cytosol)
   Genes: WP_026369273.1 or WP_026369769.1 or WP_029215152.1

8. 3-hydroxyacyl-CoA dehydratase (3-hydroxydodecanoyl-CoA) (ECOAH5), EC 4.2.1.74
   (S)-3-Hydroxydodecanoyl-CoA <=> Trans-Dodec-2-enoyl-CoA + H2O  (cytosol)
   Genes: WP_029214600.1 or WP_081752652.1

9. Acyl-CoA dehydrogenase (tetradecanoyl-CoA) (ACOAD6f), EC 1.3.99.3
   FAD + Tetradecanoyl-CoA (n-C14:0CoA) <=> FADH2 + Trans-Tetradec-2-enoyl-CoA  (cytosol)
   Genes: WP_026369273.1 or WP_026369769.1 or WP_029215152.1

10. 3-cis-2-trans-enoyl-CoA isomerase (CTECOAI6), EC 5.3.3.8
   Tetradecenoyl-CoA (n-C14:1CoA) <=> Trans-Tetradec-2-enoyl-CoA  (cytosol)
   Genes: WP_029214600.1 or WP_043097619.1 or WP_081752652.1

11. 3-hydroxyacyl-CoA dehydratase (3-hydroxytetradecanoyl-CoA) (ECOAH6), EC 4.2.1.74
   (S)-3-Hydroxytetradecanoyl-CoA <=> H2O + Trans-Tetradec-2-enoyl-CoA  (cytosol)
   Genes: WP_029214600.1 or WP_081752652.1

12. Acyl-CoA dehydrogenase (octadecanoyl-CoA) (ACOAD8f)
   FAD + Stearoyl-CoA (n-C18:0CoA) <=> FADH2 + Trans-Octadec-2-enoyl-CoA  (cytosol)
   Genes: WP_026369273.1 or WP_026369769.1 or WP_029215152.1

13. 3-cis-2-trans-enoyl-CoA isomerase (CTECOAI8), EC 5.3.3.8
   Octadecenoyl-CoA (n-C18:1CoA) <=> Trans-Octadec-2-enoyl-CoA  (cytosol)
   Genes: WP_029214600.1 or WP_043097619.1 or WP_081752652.1

14. 3-hydroxyacyl-CoA dehydratase (3-hydroxyoctadecanoyl-CoA) (ECOAH8), EC 4.2.1.134
   (S)-3-Hydroxyoctadecanoyl-CoA <=> H2O + Trans-Octadec-2-enoyl-CoA  (cytosol)
   Genes: WP_029214600.1 or WP_081752652.1

15. 3-cis-2-trans-enoyl-CoA isomerase (CTECOAI7), EC 5.3.3.8
   Hexadecenoyl-CoA (n-C16:1CoA) <=> Trans-Hexadec-2-enoyl-CoA  (cytosol)
   Genes: WP_029214600.1 or WP_043097619.1 or WP_081752652.1

16. Acyl-CoA dehydrogenase (hexadecanoyl-CoA) (ACOAD7f), EC 1.3.99.3
   FAD + Palmitoyl-CoA (n-C16:0CoA) <=> FADH2 + Trans-Hexadec-2-enoyl-CoA  (cytosol)
   Genes: WP_026369273.1 or WP_026369769.1 or WP_029215152.1

17. 3-hydroxyacyl-CoA dehydratase (3-hydroxyhexadecanoyl-CoA) (ECOAH7), EC 4.2.1.74
   (S)-3-Hydroxyhexadecanoyl-CoA <=> H2O + Trans-Hexadec-2-enoyl-CoA  (cytosol)
   Genes: WP_029214600.1 or WP_081752652.1

18. Acetyl-CoA C-acetyltransferase (ACACT1r), EC 2.3.1.9
   2 Acetyl-CoA <=> Acetoacetyl-CoA + CoA  (cytosol)
   Genes: WP_026369433.1 or WP_026369661.1 or WP_029215149.1

19. 3-hydroxyacyl-CoA dehydrogenase (acetoacetyl-CoA) (HACD1), EC 1.1.1.35
   Acetoacetyl-CoA + H+ + NADH <=> (S)-3-Hydroxybutanoyl-CoA + NAD+  (cytosol)
   Genes: WP_026369211.1

20. 3-hydroxyacyl-CoA dehydrogenase (acetoacetyl-CoA) (HACD1i), EC 1.1.1.35
   (S)-3-Hydroxybutanoyl-CoA + NAD+ => Acetoacetyl-CoA + H+ + NADH  (cytosol)
   Genes: WP_029215148.1 or WP_043097619.1

21. 3-ketoacyl-CoA thiolase (KAT1), EC 2.3.1.9
   Acetoacetyl-CoA + CoA => 2 Acetyl-CoA  (cytosol)
   Genes: WP_029215149.1

22. Acetyl-CoA C-acyltransferase (butanoyl-CoA) (r) (ACACT2r), EC 2.3.1.9
   Acetyl-CoA + Butanoyl-CoA <=> 3-Oxohexanoyl-CoA + CoA  (cytosol)
   Genes: WP_026369433.1 or WP_029215149.1 or WP_029215608.1

23. 3-hydroxyacyl-CoA dehydrogenase (3-oxohexanoyl-CoA) (HACD2), EC 1.1.1.35
   3-Oxohexanoyl-CoA + H+ + NADH <=> (S)-3-Hydroxyhexanoyl-CoA + NAD+  (cytosol)
   Genes: WP_026369211.1 or WP_029215609.1

24. 3-hydroxyacyl-CoA dehydrogenase (3-oxohexanoyl-CoA) (HACD2i), EC 1.1.1.35
   (S)-3-Hydroxyhexanoyl-CoA + NAD+ => 3-Oxohexanoyl-CoA + H+ + NADH  (cytosol)
   Genes: WP_029215148.1 or WP_043097619.1

25. Acetyl-CoA C-acyltransferase (hexanoyl-CoA) (r) (ACACT3r), EC 2.3.1.9
   Acetyl-CoA + Hexanoyl-CoA (n-C6:0CoA) <=> 3-Oxooctanoyl-CoA + CoA  (cytosol)
   Genes: WP_026369433.1 or WP_029215149.1 or WP_029215608.1

26. 3-hydroxyacyl-CoA dehydrogenase (3-oxooctanoyl-CoA) (HACD3), EC 1.1.1.35
   3-Oxooctanoyl-CoA + H+ + NADH <=> (S)-3-Hydroxyoctanoyl-CoA + NAD+  (cytosol)
   Genes: WP_026369211.1 or WP_029215609.1

27. 3-hydroxyacyl-CoA dehydrogenase (3-oxooctanoyl-CoA) (HACD3i), EC 1.1.1.35
   (S)-3-Hydroxyoctanoyl-CoA + NAD+ => 3-Oxooctanoyl-CoA + H+ + NADH  (cytosol)
   Genes: WP_029215148.1 or WP_043097619.1

28. Acetyl-CoA C-acyltransferase (octanoyl-CoA) (r) (ACACT4r), EC 2.3.1.9
   Acetyl-CoA + Octanoyl-CoA (n-C8:0CoA) <=> 3-Oxodecanoyl-CoA + CoA  (cytosol)
   Genes: WP_026369433.1 or WP_029215149.1 or WP_029215608.1

29. 3-hydroxyacyl-CoA dehydrogenase (3-oxodecanoyl-CoA) (HACD4), EC 1.1.1.35
   3-Oxodecanoyl-CoA + H+ + NADH <=> (S)-3-Hydroxydecanoyl-CoA + NAD+  (cytosol)
   Genes: WP_026369211.1 or WP_029215609.1

30. 3-hydroxyacyl-CoA dehydratase (3-hydroxydecanoyl-CoA) (ECOAH4), EC 4.2.1.74
   (S)-3-Hydroxydecanoyl-CoA <=> Trans-Dec-2-enoyl-CoA + H2O  (cytosol)
   Genes: WP_029214600.1 or WP_081752652.1

31. Acyl-CoA dehydrogenase (decanoyl-CoA) (ACOAD4f), EC 1.3.99.3
   Decanoyl-CoA (n-C10:0CoA) + FAD <=> Trans-Dec-2-enoyl-CoA + FADH2  (cytosol)
   Genes: WP_026369273.1 or WP_026369769.1 or WP_029215152.1

32. 3-hydroxyacyl-CoA dehydrogenase (3-oxodecanoyl-CoA) (HACD4i), EC 1.1.1.35
   (S)-3-Hydroxydecanoyl-CoA + NAD+ => 3-Oxodecanoyl-CoA + H+ + NADH  (cytosol)
   Genes: WP_029215148.1 or WP_043097619.1

33. Acetyl-CoA C-acyltransferase (dodecanoyl-CoA) (r) (ACACT6r), EC 2.3.1.9
   Acetyl-CoA + Dodecanoyl-CoA (n-C12:0CoA) <=> 3-Oxotetradecanoyl-CoA + CoA  (cytosol)
   Genes: WP_026369433.1 or WP_029215149.1

34. 3-hydroxyacyl-CoA dehydrogenase (3-oxotetradecanoyl-CoA) (HACD6), EC 1.1.1.35
   3-Oxotetradecanoyl-CoA + H+ + NADH <=> (S)-3-Hydroxytetradecanoyl-CoA + NAD+  (cytosol)
   Genes: WP_026369211.1 or WP_029215609.1

35. 3-hydroxyacyl-CoA dehydrogenase (3-oxotetradecanoyl-CoA) (HACD6i), EC 1.1.1.35
   (S)-3-Hydroxytetradecanoyl-CoA + NAD+ => 3-Oxotetradecanoyl-CoA + H+ + NADH  (cytosol)
   Genes: WP_029215148.1 or WP_043097619.1

36. Acetyl-CoA C-acyltransferase (tetradecanoyl-CoA) (r) (ACACT7r), EC 2.3.1.9
   Acetyl-CoA + Tetradecanoyl-CoA (n-C14:0CoA) <=> 3-Oxohexadecanoyl-CoA + CoA  (cytosol)
   Genes: WP_026369433.1 or WP_029215149.1 or WP_029215608.1

37. 3-hydroxyacyl-CoA dehydrogenase (3-oxohexadecanoyl-CoA) (HACD7), EC 1.1.1.35
   3-Oxohexadecanoyl-CoA + H+ + NADH <=> (S)-3-Hydroxyhexadecanoyl-CoA + NAD+  (cytosol)
   Genes: WP_026369211.1 or WP_029215609.1

38. 3-hydroxyacyl-CoA dehydrogenase (3-oxohexadecanoyl-CoA) (HACD7i), EC 1.1.1.35
   (S)-3-Hydroxyhexadecanoyl-CoA + NAD+ => 3-Oxohexadecanoyl-CoA + H+ + NADH  (cytosol)
   Genes: WP_029215148.1 or WP_043097619.1

39. Acetyl-CoA acyltransferase (hexadecanoyl-CoA), (r) (ACACT8r)
   3-Oxooctadecanoyl-CoA + CoA <=> Acetyl-CoA + Palmitoyl-CoA (n-C16:0CoA)  (cytosol)
   Genes: WP_026369433.1 or WP_029215149.1

40. Acetyl-CoA carboxylase (ACCOAC), EC 6.4.1.2
   Acetyl-CoA + ATP + Bicarbonate => ADP + H+ + Malonyl-CoA + Phosphate  (cytosol)
   Genes: WP_026369185.1 and WP_026369186.1 and WP_026370838.1 and WP_029215513.1

41. Malonyl-CoA-ACP transacylase (MCOATA), EC 2.3.1.86
   Acyl carrier protein + Malonyl-CoA <=> CoA + Malonyl-[acyl-carrier protein]  (cytosol)
   Genes: WP_043097282.1

42. Beta-ketoacyl-ACP synthase (KAS14), EC 2.3.1.86
   Acetyl-ACP + H+ + Malonyl-[acyl-carrier protein] => Acyl carrier protein + Acetoacetyl-ACP + CO2  (cytosol)
   Genes: WP_026369225.1 or WP_026369699.1 or WP_026370831.1 or WP_029214487.1

43. Acetyl-CoA ACP transacylase (ACOATA), EC 2.3.1.86
   Acyl carrier protein + Acetyl-CoA <=> Acetyl-ACP + CoA  (cytosol)
   Genes: WP_026369225.1 or WP_026369699.1 or WP_026370831.1

44. Beta-ketoacyl-ACP synthase (2) (KAS15), EC 2.3.1.180
   Acetyl-CoA + H+ + Malonyl-[acyl-carrier protein] => Acetoacetyl-ACP + CO2 + CoA  (cytosol)
   Genes: WP_026369225.1 or WP_026369699.1 or WP_026370831.1

45. Malonyl-ACP decarboxylase (MACPD), EC 4.1.1.87
   H+ + Malonyl-[acyl-carrier protein] => Acetyl-ACP + CO2  (cytosol)
   Genes: WP_026369225.1 or WP_026369699.1 or WP_026370831.1

46. Acetyl-CoA C-acyltransferase (decanoyl-CoA) (r) (ACACT5r), EC 2.3.1.9
   3-Oxododecanoyl-CoA + CoA => Acetyl-CoA + Decanoyl-CoA (n-C10:0CoA)  (cytosol)
   Genes: WP_026369433.1 or WP_029215149.1

47. 3-hydroxyacyl-CoA dehydrogenase (3-oxododecanoyl-CoA) (HACD5), EC 1.1.1.35
   3-Oxododecanoyl-CoA + H+ + NADH <=> (S)-3-Hydroxydodecanoyl-CoA + NAD+  (cytosol)
   Genes: WP_026369211.1 or WP_029215609.1

48. 3-hydroxyacyl-CoA dehydrogenase (3-oxododecanoyl-CoA) (HACD5i), EC 1.1.1.35
   (S)-3-Hydroxydodecanoyl-CoA + NAD+ => 3-Oxododecanoyl-CoA + H+ + NADH  (cytosol)
   Genes: WP_029215148.1 or WP_043097619.1

49. 3-hydroxyacyl-CoA dehydrogenase (3-oxooctadecanoyl-CoA), peroxisomal (HACD8), EC 1.1.1.35
   3-Oxooctadecanoyl-CoA + H+ + NADH <=> (S)-3-Hydroxyoctadecanoyl-CoA + NAD+  (cytosol)
   Genes: WP_026369211.1

50. 3-hydroxyacyl-CoA dehydrogenase (3-oxooctadecanoyl-CoA) (HACD8i), EC 1.1.1.35
   (S)-3-Hydroxyoctadecanoyl-CoA + NAD+ => 3-Oxooctadecanoyl-CoA + H+ + NADH  (cytosol)
   Genes: WP_043097619.1